AGORA2 Acinetobacter guillouiae KCTC 23200: Glutathione metabolism
Organism: Acinetobacter guillouiae KCTC 23200
4 reactions and 8 genes.

1. Alanyl Aminopeptidase (Cys-Gly) (AMPTASECG), EC 3.4.11.1, 3.4.11.2, 3.4.11.23, 3.4.13.-, 3.4.13.18
   L-cysteinylglycine + H2O → L-cysteine + Glycine  (cytosol)
   Genes: (TR14_RS05075 or TR14_RS17035) or TR14_RS06585 or TR14_RS19040
   Rhea 28786; KEGG R00899; MetaNetX MNXR95828

2. Gamma-Glutamylcysteine Synthetase (GLUCYS), EC 6.3.2.2
   ATP + L-cysteine + L-glutamate → ADP + gamma-L-Glutamyl-L-cysteine + H+ + phosphate  (cytosol)
   Genes: TR14_RS08255
   Rhea 13288; KEGG R00894; MetaNetX MNXR100074

3. Glutathione Synthetase (GTHS), EC 6.3.2.3
   ATP + gamma-L-Glutamyl-L-cysteine + Glycine → ADP + Reduced glutathione + H+ + phosphate  (cytosol)
   Genes: TR14_RS08110
   Rhea 13560; KEGG R00497; MetaNetX MNXR100450

4. Glutathione Peroxidase (GTHP), EC 1.11.1.9
   2 Reduced glutathione + Hydrogen peroxide → Oxidized glutathione + 2 H2O  (cytosol)
   Genes: TR14_RS12820 or TR14_RS03575
   MetaNetX MNXR2828